Organism: Rattus norvegicus (translated from human by orthology)
Evidence: text mining, prediction, high-throughput screens or automatic expansion of pathway diagrams; not curated as such by hand

Text-mined or predicted regulation:
- Ssrp1 (FACT complex subunit SSRP1) induces transcription of [this gene product] [ExTRI; PMID 19103157]
- Tfap2a induces transcription of [this gene product] [ExTRI; PMID 15117841]
- Transcription factors without a cited paper, each regulates transcription of [this gene product]: A0A8I5ZMQ8, Egr1, Esr1, Ets1, Fos, Spi1, Tfap2c, Zfp263 [PAZAR, DoRothEA confidence D]; A6IXY6, A6KID6, Ep300, Hnf4g, Rxra, Sp1 [ENCODE-distal]; Ascl1, Prdm14 [ReMap, DoRothEA confidence D]; Hnf4a [ENCODE-distal, PAZAR, DoRothEA confidence D]

Target: A6ISW4
Identifier: A6ISW4